Cofactor and Prosthetic Group Biosynthesis in Staphylococcus simiae CCM 7213
Subsystem of EMBL GEMs Staphylococcus simiae CCM 7213, a genome-scale metabolic model of Staphylococcus simiae CCM 7213. It holds 94 reactions and 80 genes.
The model file names no subsystems; reactions are grouped by the subsystem or pathway that their identifiers have in BiGG, VMH, KEGG or MetaCyc, so a group may be only a fragment of its pathway.

1. Acyl-carrier protein synthase, EC 2.7.8.7
   Apoprotein + Coenzyme A => Acyl carrier protein + H+ + Adenosine 3',5'-bisphosphate  (cytosol)
   Genes: WP_002465153.1

2. 4-amino-4-deoxychorismate synthase, EC 2.6.1.85
   Chorismate + L-Glutamine => 4-amino-4-deoxychorismate + L-Glutamate  (cytosol)
   Genes: WP_002462137.1

3. 4-aminobenzoate synthase, EC 4.1.3.38
   4-amino-4-deoxychorismate => 4-Aminobenzoate + H+ + Pyruvate  (cytosol)
   Genes: WP_002462136.1

4. Dihydropteroate synthase, EC 2.5.1.15
   4-Aminobenzoate + 6-hydroxymethyl-dihydropterin pyrophosphate => Dihydropteroate + Diphosphate  (cytosol)
   Genes: WP_002462782.1

5. Dihydrofolate synthase, EC 6.3.2.17
   ATP + Dihydropteroate + L-Glutamate => ADP + 7,8-Dihydrofolate + H+ + Phosphate  (cytosol)
   Genes: WP_002465197.1

6. Dihydrofolate reductase, EC 1.5.1.3
   7,8-Dihydrofolate + H+ + Nicotinamide adenine dinucleotide phosphate - reduced <=> Nicotinamide adenine dinucleotide phosphate + 5,6,7,8-Tetrahydrofolate  (cytosol)
   Genes: WP_002465218.1

7. 1-deoxy-D-xylulose 5-phosphate synthase, EC 2.2.1.7
   Glyceraldehyde 3-phosphate + H+ + Pyruvate => CO2 + 1-deoxy-D-xylulose 5-phosphate  (cytosol)

8. 1-deoxy-D-xylulose reductoisomerase, EC 1.1.1.267
   1-deoxy-D-xylulose 5-phosphate + H+ + Nicotinamide adenine dinucleotide phosphate - reduced => 2-C-methyl-D-erythritol 4-phosphate + Nicotinamide adenine dinucleotide phosphate  (cytosol)

9. 2-C-methyl-D-erythritol 4-phosphate cytidylyltransferase, EC 2.7.7.60
   2-C-methyl-D-erythritol 4-phosphate + CTP + H+ => 4-(cytidine 5'-diphospho)-2-C-methyl-D-erythritol + Diphosphate  (cytosol)
   Genes: WP_002464435.1

10. 4-(cytidine 5'-diphospho)-2-C-methyl-D-erythritol kinase, EC 2.7.1.148
   4-(cytidine 5'-diphospho)-2-C-methyl-D-erythritol + ATP => 2-phospho-4-(cytidine 5'-diphospho)-2-C-methyl-D-erythritol + ADP + H+  (cytosol)
   Genes: WP_002464196.1

11. 2-C-methyl-D-erythritol 2,4-cyclodiphosphate synthase, EC 4.6.1.12
   2-phospho-4-(cytidine 5'-diphospho)-2-C-methyl-D-erythritol => 2-C-methyl-D-erythritol 2,4-cyclodiphosphate + CMP  (cytosol)

12. 2C-methyl-D-erythritol 2,4 cyclodiphosphate dehydratase
   2-C-methyl-D-erythritol 2,4-cyclodiphosphate + Nicotinamide adenine dinucleotide - reduced => 1-hydroxy-2-methyl-2-(E)-butenyl 4-diphosphate + H2O + Nicotinamide adenine dinucleotide  (cytosol)

13. 1-hydroxy-2-methyl-2-(E)-butenyl 4-diphosphate reductase (dmpp), EC 1.17.1.2
   H+ + 1-hydroxy-2-methyl-2-(E)-butenyl 4-diphosphate + Nicotinamide adenine dinucleotide - reduced => Dimethylallyl diphosphate + H2O + Nicotinamide adenine dinucleotide  (cytosol)
   Genes: WP_002463043.1

14. Dimethylallyltranstransferase, EC 2.5.1.1
   Dimethylallyl diphosphate + Isopentenyl diphosphate => Geranyl diphosphate + Diphosphate  (cytosol)
   Genes: WP_002463476.1

15. Geranyltranstransferase, EC 2.5.1.10
   Geranyl diphosphate + Isopentenyl diphosphate => Farnesyl diphosphate + Diphosphate  (cytosol)
   Genes: WP_002463476.1 or WP_002463998.1

16. Heme O synthase, EC 2.5.1.-
   Farnesyl diphosphate + H2O + Protoheme => Heme O + Diphosphate  (cytosol)
   Genes: WP_002462709.1

17. Octaprenyl pyrophosphate synthase, EC 2.5.1.90
   Farnesyl diphosphate + 5 Isopentenyl diphosphate => All-trans-Octaprenyl diphosphate + 5 Diphosphate  (cytosol)

18. 1,4-dihydroxy-2-naphthoate octaprenyltransferase
   1,4-Dihydroxy-2-naphthoate + All-trans-Octaprenyl diphosphate => 2-Demethylmenaquinone 8 + CO2 + H+ + Diphosphate  (cytosol)
   Genes: WP_002462664.1

19. S-adenosylmethione:2-demethylmenaquinone methyltransferase
   2-Demethylmenaquinone 8 + S-Adenosyl-L-methionine => S-Adenosyl-L-homocysteine + H+ + Menaquinone 8  (cytosol)
   Genes: WP_002461545.1

20. Isopentenyl-diphosphate D-isomerase, EC 5.3.3.2
   Isopentenyl diphosphate <=> Dimethylallyl diphosphate  (cytosol)
   Genes: WP_002464951.1

21. 1-hydroxy-2-methyl-2-(E)-butenyl 4-diphosphate reductase (ipdp), EC 1.17.1.2
   H+ + 1-hydroxy-2-methyl-2-(E)-butenyl 4-diphosphate + Nicotinamide adenine dinucleotide - reduced => H2O + Isopentenyl diphosphate + Nicotinamide adenine dinucleotide  (cytosol)
   Genes: WP_002463043.1

22. Thiazole phosphate synthesis
   ATP + L-Cysteine + 1-deoxy-D-xylulose 5-phosphate + L-Tyrosine => 4-Methyl-5-(2-phosphoethyl)-thiazole + L-Alanine + AMP + CO2 + H+ + H2O + Diphosphate + 4-Hydroxy-benzyl alcohol  (cytosol)
   Genes: WP_002461823.1 and WP_002462098.1

23. Thiamine-phosphate diphosphorylase, EC 2.5.1.3
   2-Methyl-4-amino-5-hydroxymethylpyrimidine diphosphate + 4-Methyl-5-(2-phosphoethyl)-thiazole + H+ => Diphosphate + Thiamin monophosphate  (cytosol)
   Genes: WP_002464826.1

24. Thiamine-phosphate kinase, EC 2.7.4.16
   ATP + Thiamin monophosphate => ADP + Thiamine diphosphate  (cytosol)

25. 2-oxoglutarate decarboxylase, EC 4.1.1.71
   2-Oxoglutarate + H+ + Thiamine diphosphate => CO2 + Succinate semialdehyde-thiamin diphosphate anion  (cytosol)

26. 2-succinyl-6-hydroxy-2,4-cyclohexadiene 1-carboxylate synthase
   Isochorismate + Succinate semialdehyde-thiamin diphosphate anion => 2-Succinyl-6-hydroxy-2,4-cyclohexadiene-1-carboxylate + Pyruvate + Thiamine diphosphate  (cytosol)
   Genes: WP_002462666.1

27. O-succinylbenzoate-CoA synthase, EC 4.2.1.113
   2-Succinyl-6-hydroxy-2,4-cyclohexadiene-1-carboxylate => H2O + O-Succinylbenzoate  (cytosol)
   Genes: WP_002464483.1

28. O-succinylbenzoate-CoA ligase, EC 6.2.1.26
   ATP + Coenzyme A + O-Succinylbenzoate => AMP + Diphosphate + O-Succinylbenzoyl-CoA  (cytosol)
   Genes: WP_002464482.1

29. Naphthoate synthase, EC 4.1.3.36
   O-Succinylbenzoyl-CoA => Coenzyme A + 1,4-Dihydroxy-2-naphthoate  (cytosol)
   Genes: WP_002462668.1

30. Glutamyl-tRNA synthetase, EC 6.1.1.24
   ATP + L-Glutamate + TRNA (Glu) => AMP + L-Glutamyl-tRNA(Glu) + Diphosphate  (cytosol)
   Genes: WP_002462522.1

31. Glutamyl-tRNA reductase, EC 1.2.1.70
   L-Glutamyl-tRNA(Glu) + H+ + Nicotinamide adenine dinucleotide phosphate - reduced => L-Glutamate 1-semialdehyde + Nicotinamide adenine dinucleotide phosphate + TRNA (Glu)  (cytosol)
   Genes: WP_002465189.1

32. Glutamate-1-semialdehyde aminotransferase, EC 5.4.3.8
   L-Glutamate 1-semialdehyde <=> 5-Amino-4-oxopentanoate  (cytosol)
   Genes: WP_002464234.1 or WP_002465194.1

33. Porphobilinogen synthase, EC 4.2.1.24
   2 5-Amino-4-oxopentanoate => H+ + 2 H2O + Porphobilinogen  (cytosol)
   Genes: WP_002465193.1

34. Hydroxymethylbilane synthase, EC 4.3.1.8
   H2O + 4 Porphobilinogen => Hydroxymethylbilane + 4 Ammonium  (cytosol)
   Genes: WP_002465191.1

35. Uroporphyrinogen-III synthase, EC 4.2.1.75
   Hydroxymethylbilane => H2O + Uroporphyrinogen III  (cytosol)
   Genes: WP_002465192.1

36. Uroporphyrinogen methyltransferase, EC 2.1.1.107
   2 S-Adenosyl-L-methionine + Uroporphyrinogen III => 2 S-Adenosyl-L-homocysteine + Dihydrosirohydrochlorin + H+  (cytosol)
   Genes: WP_002464697.1

37. Sirohydrochlorin dehydrogenase (NAD), EC 1.3.1.76
   Dihydrosirohydrochlorin + Nicotinamide adenine dinucleotide => H+ + Nicotinamide adenine dinucleotide - reduced + Sirohydrochlorin  (cytosol)
   Genes: WP_002464665.1

38. Sirohydrochlorin ferrochelatase, EC 4.99.1.4
   Fe2+ + Sirohydrochlorin => 3 H+ + Siroheme  (cytosol)
   Genes: WP_002464665.1

39. Uroporphyrinogen decarboxylase (uroporphyrinogen III), EC 4.1.1.37
   4 H+ + Uroporphyrinogen III => 4 CO2 + Coproporphyrinogen III  (cytosol)
   Genes: WP_002464219.1

40. Coproporphyrinogen oxidase (O2 required), EC 1.3.3.3
   Coproporphyrinogen III + 2 H+ + O2 => 2 CO2 + 2 H2O + Protoporphyrinogen IX  (cytosol)
   Genes: WP_002465123.1

41. Protoporphyrinogen oxidase (aerobic), EC 1.3.3.4
   1.5 O2 + Protoporphyrinogen IX => 3 H2O + Protoporphyrin  (cytosol)
   Genes: WP_002464221.1 or WP_002464802.1

42. Ferrochelatase, EC 4.99.1.1
   Fe2+ + Protoporphyrin => 2 H+ + Protoheme  (cytosol)
   Genes: WP_002464220.1

43. S-adenosylmethione:2-demthylmenaquinole methyltransferase (menaquinone 8), EC 2.1.1.163
   2-Demethylmenaquinol 8 + S-Adenosyl-L-methionine => S-Adenosyl-L-homocysteine + H+ + Menaquinol 8  (cytosol)
   Genes: WP_002461545.1

44. 4-amino-2-methyl-5-phosphomethylpyrimidine synthetase
   5-amino-1-(5-phospho-D-ribosyl)imidazole + H2O + Nicotinamide adenine dinucleotide => 4-Amino-2-methyl-5-phosphomethylpyrimidine + 2 Formate + 3 H+ + Nicotinamide adenine dinucleotide - reduced  (cytosol)

45. Phosphomethylpyrimidine kinase, EC 2.7.4.7
   4-Amino-2-methyl-5-phosphomethylpyrimidine + ATP => 2-Methyl-4-amino-5-hydroxymethylpyrimidine diphosphate + ADP  (cytosol)
   Genes: WP_002462510.1 or WP_002464824.1

46. 2-Methyl-4-amino-5-hydroxymethylpyrimidine diphosphatase
   2-Methyl-4-amino-5-hydroxymethylpyrimidine diphosphate + H2O => 4-Amino-2-methyl-5-phosphomethylpyrimidine + H+ + Phosphate  (cytosol)
   Genes: WP_002464520.1

47. 5-amino-6-(5-phosphoribosylamino)uracil reductase, EC 1.1.1.193
   5-Amino-6-(5'-phosphoribosylamino)uracil + H+ + Nicotinamide adenine dinucleotide phosphate - reduced => 5-Amino-6-(5'-phosphoribitylamino)uracil + Nicotinamide adenine dinucleotide phosphate  (cytosol)
   Genes: WP_002464863.1 or (WP_002464286.1 and WP_002464288.1)

48. Pyrimidine phosphatase, EC 3.1.3.-
   5-Amino-6-(5'-phosphoribitylamino)uracil + H2O => 4-(1-D-Ribitylamino)-5-aminouracil + Phosphate  (cytosol)
   Genes: WP_002464286.1 and WP_002464288.1

49. Riboflavin synthase, EC 2.5.1.78
   4-(1-D-Ribitylamino)-5-aminouracil + 3,4-dihydroxy-2-butanone 4-phosphate => 6,7-Dimethyl-8-(1-D-ribityl)lumazine + 2 H2O + Phosphate  (cytosol)
   Genes: WP_002464286.1

50. Riboflavin synthase, EC 2.5.1.9
   2 6,7-Dimethyl-8-(1-D-ribityl)lumazine => 4-(1-D-Ribitylamino)-5-aminouracil + Riboflavin  (cytosol)
   Genes: WP_002464288.1

51. Flavin reductase, EC 1.5.1.41
   H+ + Nicotinamide adenine dinucleotide phosphate - reduced + Riboflavin => Nicotinamide adenine dinucleotide phosphate + Reduced riboflavin  (cytosol)
   Genes: WP_002463364.1

52. Riboflavin kinase, EC 2.7.1.26
   ATP + Riboflavin => ADP + FMN + H+  (cytosol)
   Genes: WP_002464256.1

53. FMN adenylyltransferase, EC 2.7.7.2
   ATP + FMN + H+ => Flavin adenine dinucleotide oxidized + Diphosphate  (cytosol)
   Genes: WP_002464256.1

54. FMN reductase, EC 1.5.1.42
   FMN + H+ + Nicotinamide adenine dinucleotide - reduced => Reduced FMN + Nicotinamide adenine dinucleotide  (cytosol)
   Genes: WP_002465334.1

55. Aspartate 1-decarboxylase, EC 4.1.1.15
   L-Aspartate + H+ => Beta-Alanine + CO2  (cytosol)
   Genes: WP_002463730.1

56. Pantothenate synthase, EC 6.3.2.1
   Beta-Alanine + ATP + (R)-Pantoate => AMP + H+ + (R)-Pantothenate + Diphosphate  (cytosol)
   Genes: WP_002463732.1

57. Pantothenate kinase, EC 2.7.1.33
   ATP + (R)-Pantothenate => D-4'-Phosphopantothenate + ADP + H+  (cytosol)
   Genes: WP_002464747.1 or WP_002465289.1

58. Phosphopantothenate-cysteine ligase, EC 6.3.2.5
   D-4'-Phosphopantothenate + CTP + L-Cysteine => N-((R)-4-Phosphopantothenoyl)-L-cysteine + CMP + H+ + Diphosphate  (cytosol)
   Genes: WP_002462590.1

59. Phosphopantothenoylcysteine decarboxylase, EC 4.1.1.36
   N-((R)-4-Phosphopantothenoyl)-L-cysteine + H+ => CO2 + Pantetheine 4'-phosphate  (cytosol)
   Genes: WP_002462590.1

60. Pantetheine-phosphate adenylyltransferase, EC 2.7.7.3
   ATP + H+ + Pantetheine 4'-phosphate => Dephospho-CoA + Diphosphate  (cytosol)
   Genes: WP_002462477.1

61. Dephospho-CoA kinase, EC 2.7.1.24
   ATP + Dephospho-CoA => ADP + Coenzyme A + H+  (cytosol)
   Genes: WP_002464920.1

62. Cyclic pyranopterin monophosphate synthase, EC 4.1.99.18
   GTP + H2O => Cyclic pyranopterin monophosphate + Diphosphate  (cytosol)
   Genes: WP_002461812.1 and WP_002461820.1

63. Molybdopterin synthase
   Cyclic pyranopterin monophosphate + Cu2+ + 2 MoaD Protein with thiocarboxylate => 5 H+ + 2 MoaD Protein with carboxylate + Molybdopterin  (cytosol)

64. Molybdopterin synthase sulfurylase
   ATP + H+ + MoaD Protein with carboxylate => MoaD Protein with bound AMP + Diphosphate  (cytosol)

65. MoaD sulfuration (nadh, assumed)
   IscS with bound sulfur + MoaD Protein with bound AMP + Nicotinamide adenine dinucleotide - reduced => AMP + IscS sulfur acceptor protein + MoaD Protein with thiocarboxylate + Nicotinamide adenine dinucleotide  (cytosol)

66. ISC Cysteine desulfuration
   L-Cysteine + IscS sulfur acceptor protein => L-Alanine + IscS with bound sulfur  (cytosol)
   Genes: WP_002462072.1

67. Molybdopterin adenylyltransferase, EC 2.7.7.75
   ATP + H+ + Molybdopterin => Adenylated molybdopterin + Diphosphate  (cytosol)
   Genes: WP_002461822.1

68. Bis-molybdenum cofactor synthase
   Molybdenum cofactor + Adenylated molybdopterin => AMP + Bis-molybdenum cofactor + Cu2+  (cytosol)
   Genes: WP_002461819.1

69. Bis-molybdopterin guanine dinucleotide synthase (single GDP)
   Bis-molybdenum cofactor + GTP + H+ => Bis-molybdopterin mono-guanine dinucleotide + Diphosphate  (cytosol)
   Genes: WP_002461817.1

70. Bis-molybdopterin guanine dinucleotide synthase
   Bis-molybdopterin mono-guanine dinucleotide + GTP + H+ => Bis-molybdopterin guanine dinucleotide + Diphosphate  (cytosol)
   Genes: WP_002461817.1

71. Molybdenum cofactor synthase
   2 H+ + Molybdate + Adenylated molybdopterin => AMP + Cu2+ + H2O + Molybdenum cofactor  (cytosol)
   Genes: WP_002461819.1

72. 3,4-Dihydroxy-2-butanone-4-phosphate synthase, EC 4.1.99.12
   D-Ribulose 5-phosphate => 3,4-dihydroxy-2-butanone 4-phosphate + Formate + H+  (cytosol)
   Genes: WP_002464287.1

73. GTP cyclohydrolase I, EC 3.5.4.16
   GTP + H2O => 2-Amino-4-hydroxy-6-(erythro-1,2,3-trihydroxypropyl)dihydropteridine triphosphate + Formate + H+  (cytosol)
   Genes: WP_002461572.1 or WP_002463918.1

74. Dihydroneopterin triphosphate pyrophosphatase, EC 3.6.1.67
   2-Amino-4-hydroxy-6-(erythro-1,2,3-trihydroxypropyl)dihydropteridine triphosphate + H2O => Dihydroneopterin monophosphate + H+ + Diphosphate  (cytosol)
   Genes: WP_002462202.1 or WP_002463326.1 or WP_002465094.1

75. Dihydroneopterin monophosphate dephosphorylase, EC 3.6.1.-
   Dihydroneopterin monophosphate + H2O => Dihydroneopterin + Phosphate  (cytosol)
   Genes: WP_002462202.1

76. Dihydroneopterin aldolase reversible, EC 4.1.2.25
   Dihydroneopterin <=> 6-hydroxymethyl dihydropterin + Glycolaldehyde  (cytosol)
   Genes: WP_002462784.1

77. 6-hydroxymethyl-dihydropterin pyrophosphokinase, EC 2.7.6.3
   6-hydroxymethyl dihydropterin + ATP => 6-hydroxymethyl-dihydropterin pyrophosphate + AMP + H+  (cytosol)
   Genes: WP_002462786.1

78. GTP diphosphokinase, EC 2.7.6.5
   ATP + GTP => AMP + Guanosine 3'-diphosphate 5'-triphosphate + H+  (cytosol)
   Genes: WP_002462058.1 or WP_002462505.1

79. Guanosine 3'-diphosphate 5'-triphosphate 3'-diphosphatase, EC 3.1.7.2
   Guanosine 3'-diphosphate 5'-triphosphate + H2O => GTP + Diphosphate  (cytosol)

80. Isochorismate synthase, EC 5.4.4.2
   Chorismate <=> Isochorismate  (cytosol)
   Genes: WP_088177462.1

81. 3-methyl-2-oxobutanoate hydroxymethyltransferase, EC 2.1.2.11
   3-Methyl-2-oxobutanoate + H2O + 5,10-Methylenetetrahydrofolate => 2-Dehydropantoate + 5,6,7,8-Tetrahydrofolate  (cytosol)
   Genes: WP_002463734.1

82. 2-dehydropantoate 2-reductase, EC 1.1.1.169
   2-Dehydropantoate + H+ + Nicotinamide adenine dinucleotide phosphate - reduced => Nicotinamide adenine dinucleotide phosphate + (R)-Pantoate  (cytosol)
   Genes: WP_002463736.1 or WP_002464671.1

83. NAD diphosphatase, EC 3.6.1.9
   H2O + Nicotinamide adenine dinucleotide => AMP + 2 H+ + NMN  (cytosol)
   Genes: WP_002464737.1

84. NAD kinase, EC 2.7.1.23
   ATP + Nicotinamide adenine dinucleotide => ADP + H+ + Nicotinamide adenine dinucleotide phosphate  (cytosol)
   Genes: WP_002462330.1

85. NAD synthase (nh3), EC 6.3.1.5
   ATP + Deamino-NAD+ + Ammonium => AMP + H+ + Nicotinamide adenine dinucleotide + Diphosphate  (cytosol)
   Genes: WP_002464730.1

86. Nicotinamidase, EC 3.5.1.19
   H2O + Nicotinamide => Nicotinate + Ammonium  (cytosol)
   Genes: WP_002464724.1

87. Iron-sulfur cluster damage (peroxide, spontaneous)
   2 [4Fe-4S] iron-sulfur cluster + 2 H+ + Hydrogen peroxide => 2 [3Fe-4S] damaged iron-sulfur cluster + 2 Fe3+ + 2 H2O  (cytosol)
   Genes: none (spontaneous)

88. Iron-sulfur cluster repair
   [3Fe-4S] damaged iron-sulfur cluster + Fe2+ => [4Fe-4S] iron-sulfur cluster  (cytosol)
   Genes: WP_002461598.1

89. Hypothetical enyme, EC 3.1.3.74
   H2O + Pyridoxamine 5'-phosphate => Phosphate + Pyridoxamine  (cytosol)
   Genes: WP_002464392.1

90. Pyridoxamine kinase, EC 2.7.1.35
   ATP + Pyridoxamine => ADP + H+ + Pyridoxamine 5'-phosphate  (cytosol)

91. Pyridoxine 5-phosphate phosphatase, EC 3.1.3.74
   H2O + Pyridoxine 5'-phosphate => Phosphate + Pyridoxine  (cytosol)
   Genes: WP_002464117.1 or WP_002464392.1 or WP_002465313.1

92. Pyridoxine kinase, EC 2.7.1.35
   ATP + Pyridoxine => ADP + H+ + Pyridoxine 5'-phosphate  (cytosol)

93. Pyridoxal kinase, EC 2.7.1.35
   ATP + Pyridoxal => ADP + H+ + Pyridoxal 5'-phosphate  (cytosol)

94. Pyridoxal 5-phosphate phosphatase, EC 3.1.3.74
   H2O + Pyridoxal 5'-phosphate => Phosphate + Pyridoxal  (cytosol)
   Genes: WP_002464117.1 or WP_002464392.1 or WP_002464520.1 or WP_002465313.1

Genes: WP_002464520.1, WP_002465153.1, WP_002462136.1, WP_002462137.1, WP_002461545.1, WP_002464863.1, WP_002464286.1, WP_002464288.1, WP_002463730.1, WP_002461819.1, WP_002461817.1, WP_002464196.1, WP_002461812.1, WP_002461820.1, WP_002465123.1, WP_002464287.1, WP_002465218.1, WP_002465197.1, WP_002462664.1, WP_002462784.1, WP_002462782.1, WP_002463476.1, WP_002463043.1, WP_002462202.1, WP_002463326.1, WP_002465094.1, WP_002464920.1, WP_002463736.1, WP_002464671.1, WP_002464220.1, WP_002461598.1, WP_002463364.1, WP_002464256.1, WP_002465334.1, WP_002464234.1, WP_002465194.1, WP_002465189.1, WP_002462522.1, WP_002463998.1, WP_002461572.1, WP_002463918.1, WP_002462058.1, WP_002462505.1, WP_002462709.1, WP_002465191.1, WP_002462786.1, WP_002464392.1, WP_088177462.1, WP_002462072.1, WP_002464951.1, WP_002464435.1, WP_002463734.1, WP_002461822.1, WP_002464737.1, WP_002462330.1, WP_002464730.1, WP_002464724.1, WP_002462668.1, WP_002463732.1, WP_002464117.1, WP_002465313.1, WP_002462510.1, WP_002464824.1, WP_002464747.1, WP_002465289.1, WP_002465193.1, WP_002462590.1, WP_002464221.1, WP_002464802.1, WP_002462477.1, WP_002462666.1, WP_002464665.1, WP_002464482.1, WP_002464483.1, WP_002461823.1, WP_002462098.1, WP_002464826.1, WP_002464697.1, WP_002465192.1, WP_002464219.1